Urate degradation in Haematobacter genomosp. 1

Class: Purine metabolism. Proteins placed by automatic annotation (unreviewed entries).

Other members. Genes: uraD (CDV49_17100, A0A212A7Q4)
